IMP biosynthesis via salvage pathway in Corynebacterium yudongzhengii

Class: Purine metabolism. Proteins placed by automatic annotation (unreviewed entries).

Sub-pathway: IMP from hypoxanthine
Step 1 of 1: hypoxanthine phosphoribosyltransferase (EC 2.4.2.8). Genes: hpt (DF222_07625, A0A2U1T603)
  IMP + diphosphate = hypoxanthine + 5-phospho-alpha-D-ribose 1-diphosphate [RHEA:17973]
  GMP + diphosphate = guanine + 5-phospho-alpha-D-ribose 1-diphosphate [RHEA:25424]
